Amino acid metabolism > biosynthesis > glutamate family > histidine > bifunctional phosphoribosyl-ATP diphosphatase and phosphoribosyl-AMP cyclohydrolase
Vaccinium macrocarpon, MapMan bin assignment (PLAZA 5.0)

Identifier: 4.1.1.2.3
Parent bin: Amino acid metabolism > biosynthesis > glutamate family > histidine

Genes assigned to this bin (2):
- vmacro12996
- vmacro18393
